Pathway: Pinene, camphor and geraniol degradation - Rickettsia tillamookensis
KEGG pathway rtl00907
Organism: Rickettsia tillamookensis (Prokaryotes > Bacteria > Alphaproteobacteria > Rickettsia)
Derived from the reference map by orthology, which does not show that the pathway is active here.
Class: Metabolism > Metabolism of terpenoids and polyketides

## Reactions
* (2E)-5-Methylhexa-2,4-dienoyl-CoA => 3-Hydroxy-5-methylhex-4-enoyl-CoA. (2E)-5-Methylhexa-2,4-dienoyl-CoA + H2O <=> 3-Hydroxy-5-methylhex-4-enoyl-CoA (R08093, EC 4.2.1.17). Catalysed by 3-hydroxyacyl-CoA dehydrogenase / enoyl-CoA hydratase / 3-hydroxybutyryl-CoA epimerase: fadN (H6P87_00866).
* 3-Hydroxy-5-methylhex-4-enoyl-CoA => 5-Methyl-3-oxo-4-hexenoyl-CoA. 3-Hydroxy-5-methylhex-4-enoyl-CoA + NAD+ <=> 5-Methyl-3-oxo-4-hexenoyl-CoA + NADH + H+ (R08094, EC 1.1.1.35). Catalysed by 3-hydroxyacyl-CoA dehydrogenase / enoyl-CoA hydratase / 3-hydroxybutyryl-CoA epimerase: fadN.
* cis-2-Methyl-5-isopropylhexa-2,5-dienoyl-CoA => 3-Hydroxy-2,6-dimethyl-5-methylene-heptanoyl-CoA. cis-2-Methyl-5-isopropylhexa-2,5-dienoyl-CoA + H2O <=> 3-Hydroxy-2,6-dimethyl-5-methylene-heptanoyl-CoA (R06411, EC 4.2.1.17). Catalysed by 3-hydroxyacyl-CoA dehydrogenase / enoyl-CoA hydratase / 3-hydroxybutyryl-CoA epimerase: fadN.
* trans-2-Methyl-5-isopropylhexa-2,5-dienoyl-CoA => 3-Hydroxy-2,6-dimethyl-5-methylene-heptanoyl-CoA. trans-2-Methyl-5-isopropylhexa-2,5-dienoyl-CoA + H2O <=> 3-Hydroxy-2,6-dimethyl-5-methylene-heptanoyl-CoA (R06412, EC 4.2.1.17). Catalysed by 3-hydroxyacyl-CoA dehydrogenase / enoyl-CoA hydratase / 3-hydroxybutyryl-CoA epimerase: fadN.
